L-arginine biosynthesis in Pseudomonas protegens Pf-5

Class: Amino-acid biosynthesis. Proteins placed by automatic annotation (unreviewed entries).

Sub-pathway: N(2)-acetyl-L-ornithine from L-glutamate
Step 3 of 4: N-acetyl-gamma-glutamyl-phosphate reductase (EC 1.2.1.38). Genes: argC (PFL_5611, Q4K513)
  N-acetyl-L-glutamate 5-semialdehyde + phosphate + NADP(+) = N-acetyl-L-glutamyl 5-phosphate + NADPH + H(+) [RHEA:21588]
Step 4 of 4: acetylornithine transaminase (EC 2.6.1.11). Genes: argD (PFL_4515, Q4K834), argD (PFL_2461, Q4KDW5)
  N(2)-acetyl-L-ornithine + 2-oxoglutarate = N-acetyl-L-glutamate 5-semialdehyde + L-glutamate [RHEA:18049]

Sub-pathway: carbamoyl phosphate from bicarbonate
Step 1 of 1: carbamoyl-phosphate synthase (glutamine-hydrolyzing) (EC 6.3.5.5). Genes: carA (PFL_0830, Q4KIG8)
  hydrogencarbonate + L-glutamine + 2 ATP + H2O = carbamoyl phosphate + L-glutamate + 2 ADP + phosphate + 2 H(+) [RHEA:18633]
  L-glutamine + H2O = L-glutamate + NH4(+) [RHEA:15889]
Step 1 of 1: carbamoyl-phosphate synthase (glutamine-hydrolyzing) (EC 6.3.5.5); carbamoyl-phosphate synthase (ammonia) (EC 6.3.4.16). Genes: carB (PFL_0831, Q4KIG7)
  hydrogencarbonate + L-glutamine + 2 ATP + H2O = carbamoyl phosphate + L-glutamate + 2 ADP + phosphate + 2 H(+) [RHEA:18633]
  hydrogencarbonate + NH4(+) + 2 ATP = carbamoyl phosphate + 2 ADP + phosphate + 2 H(+) [RHEA:18029]

Sub-pathway: L-arginine from L-ornithine and carbamoyl phosphate
Step 1 of 3: ornithine carbamoyltransferase (EC 2.1.3.3). Genes: argF_2 (PFL_4863, Q4K739), argF_1 (PFL_4636, Q4K7R3)
  carbamoyl phosphate + L-ornithine = L-citrulline + phosphate + H(+) [RHEA:19513]
